Pathway: Homologous recombination - Trichosurus vulpecula (common brushtail)
KEGG pathway tvp03440
Organism: Trichosurus vulpecula (common brushtail) (Eukaryotes > Animals > Mammals > other Metatheria)
Derived from the reference map by orthology, which does not show that the pathway is active here.
Class: Genetic Information Processing > Replication and repair

## Interactions and regulation (reference wiring, genes placed by orthology)
- Key: -> activation, -| inhibition, => induced expression, =| repressed expression, --- binding, -+- dissociation, ..> indirect effect, -/- lost interaction, ... state change.
- ATM phosphorylates BRCA1
- BRCA1 --- BRIP1; BARD1; RBBP8; PALB2; ABRAXAS1
- BRCA1 is linked to BRCA2 and SEM1 (relation type not given)
- RBBP8 --- MRE11
- BRIP1 --- TOPBP1
- BRCA2 --- SEM1
- PALB2 --- BRCA2
- 118843270 [RAD50] --- MRE11; RBBP8
- 118843270 [RAD50] is linked to NBN (relation type not given)
- BABAM1 --- BABAM2; BRCC3/118857050 [BRCC3]; ABRAXAS1
- BABAM1 is linked to UIMC1 (relation type not given)
- SYCP3 -| BRCA2

## Genes
- PNPT1 (118843952): polyribonucleotide nucleotidyltransferase [K00962; EC 2.7.7.8]
- CDK1 (118828772): cyclin-dependent kinase 1 [K02087; EC 2.7.11.22, 2.7.11.23]
- CDK2 (118852073): cyclin-dependent kinase 2 [K02206; EC 2.7.11.22]
- MCM5 (118850730): DNA replication licensing factor MCM5 [K02209; EC 5.6.2.3]
- MCM7 (118857021): (RefSeq) DNA replication licensing factor MCM7 [K02210; EC 5.6.2.3]
- MCM4 (118830678): DNA replication licensing factor MCM4 [K02212; EC 5.6.2.3]
- CHEK1 (118838477): serine/threonine-protein kinase CHEK1 [K02216; EC 2.7.11.1]
- POLD1 (118839934): DNA polymerase delta catalytic subunit [K02327; EC 2.7.7.7]
- POLD2 (118843535): DNA polymerase delta subunit 2 [K02328]
- MCM2 (118830604): DNA replication licensing factor MCM2 [K02540; EC 5.6.2.3]
- MCM3 (118855838): DNA replication licensing factor MCM3 [K02541; EC 5.6.2.3]
- MCM6 (118835310): DNA replication licensing factor MCM6 [K02542; EC 5.6.2.3]
- RAD1 (118843171): cell cycle checkpoint protein [K02830; EC 3.1.11.2]
- SSBP1 (118850721): single-strand DNA-binding protein [K03111]
- TOP3A (118833373): DNA topoisomerase III [K03165; EC 5.6.2.1]
- TOP3B (118833676): DNA topoisomerase III [K03165; EC 5.6.2.1]
- POLD3 (118840207): DNA polymerase delta subunit 3 isoform X1 [K03504]
- POLD4 (118852793): DNA polymerase delta subunit 4 [K03505]
- TP53 (118856593): tumor protein p53 [K04451]
- RAD51 (118828754): DNA repair protein RAD51 [K04482]
- ATM (118836084): serine-protein kinase ATM [K04728; EC 2.7.11.1]
- ATR (118846641): serine/threonine-protein kinase ATR [K06640; EC 2.7.11.1]
- CHEK2 (118833548): serine/threonine-protein kinase CHEK2 [K06641; EC 2.7.11.1]
- RAD17 (118854130): cell cycle checkpoint protein [K06662]
- RPA1 (118856573): replication protein A 70 kDa DNA-binding subunit [K07466]
- MLH1 (118831292): DNA mismatch repair protein MLH1 [K08734]
- MSH6 (118841169): DNA mismatch repair protein MSH6 [K08737]
- BRCA2 (118840468): breast cancer 2 susceptibility protein [K08775]
- MUS81 (118852577): crossover junction endonuclease MUS81 [K08991; EC 3.1.22.-]
- SLX4 (118830846): structure-specific endonuclease subunit SLX4 (BTB/POZ domain-containing protein 12) [K10484]
- HERC2 (118838000): E3 ubiquitin-protein ligase HERC2 [K10595; EC 2.3.2.26]
- BRCA1 (118848966): (RefSeq) breast cancer type 1 susceptibility protein [K10605; EC 2.3.2.27]
- RAD18 (118831244): E3 ubiquitin-protein ligase RAD18 [K10627; EC 2.3.2.27]
- BARD1 (118847581): BRCA1-associated RING domain protein 1 [K10683]
- TOPBP1 (118850353): topoisomerase (DNA) II binding protein 1 [K10728]
- RECQL4 (118843423): ATP-dependent DNA helicase Q4 [K10730; EC 5.6.2.4]
- RPA2 (118837951): replication protein A 32 kDa subunit [K10739]
- RPA3 (118849757): replication protein A 14 kDa subunit [K10740]
- 118854814: replication factor A3 [K10740]
- DNA2 (118829407): DNA replication ATP-dependent helicase/nuclease Dna2 [K10742; EC 5.6.2.3, 3.1.-.-]
- EXO1 (118848385): exonuclease 1 [K10746; EC 3.1.-.-]
- LIG1 (118840079): DNA ligase 1 [K10747; EC 6.5.1.1, 6.5.1.6, 6.5.1.7]
- MRE11 (118836000): double-strand break repair protein MRE11 [K10865]
- 118843270: DNA repair protein RAD50 [K10866; EC 3.6.-.-]
- NBN (118830559): nibrin [K10867]
- RAD51B (118829867): RAD51-like protein 1 [K10869]
- RAD51C (118846920): RAD51-like protein 2 [K10870]
- RAD51D (118855965): RAD51-like protein 3 [K10871]
- RAD52 (118849847): DNA repair and recombination protein RAD52 [K10873]
- RAD54L (118846375): DNA repair and recombination protein RAD54 and RAD54-like protein [K10875; EC 5.6.2.-]
- RAD54B (118845757): DNA repair and recombination protein RAD54B [K10877; EC 5.6.2.-]
- XRCC2 (118850923): DNA-repair protein XRCC2 [K10879]
- XRCC3 (118841317): DNA-repair protein XRCC3 [K10880]
- SEM1 (118851407): 26 proteasome complex subunit DSS1 [K10881]
- FANCM (118859113): fanconi anemia group M protein [K10896]
- PALB2 (118831852): partner and localizer of BRCA2 [K10897]
- WRN (118854957): werner syndrome ATP-dependent helicase [K10900; EC 5.6.2.4]
- BLM (118830297): bloom syndrome protein [K10901; EC 5.6.2.4]
- RECQL5 (118847509): ATP-dependent DNA helicase Q5 [K10902; EC 5.6.2.4]
- HUS1 (118830519): HUS1 checkpoint protein [K10903]
- ATRIP (118831631): ATR interacting protein [K10905]
- RMI1 (118830935): RecQ-mediated genome instability protein 1 [K10990]
- RAD9A (118853839): cell cycle checkpoint control protein RAD9A [K10994; EC 3.1.11.2]
- 118831178: histone H2A-beta, sperm-like [K11251]
- 118832003: histone H2A type 2-B-like [K11251]
- 118856638: histone H2A type 2-A [K11251]
- 118856840: histone H2A type 1-D [K11251]
- PDS5B (118836113): sister chromatid cohesion protein PDS5 [K11267]
- PDS5A (118853038): sister chromatid cohesion protein PDS5 [K11267]
- 118857296: histone H1.4-like [K11275]
- BRCC3 (118833168): BRCA1/BRCA2-containing complex subunit 3 [K11864; EC 3.4.19.-]
- 118857050: BRCA1/BRCA2-containing complex subunit 3 [K11864; EC 3.4.19.-]
- BABAM2 (118844670): BRCA1-A complex subunit BRE [K12173]
- SLX1A (118830917): structure-specific endonuclease subunit SLX1 [K15078; EC 3.6.1.-]
- 118847834: structure-specific endonuclease subunit SLX1 [K15078; EC 3.6.1.-]
- PIF1 (118829940): ATP-dependent DNA helicase PIF1 [K15255; EC 5.6.2.3]
- GEN1 (118841222): holliday junction resolvase GEN1/YEN1 [K15338; EC 3.1.-.-]
- BRIP1 (118847586): fanconi anemia group J protein [K15362; EC 5.6.2.3]
- RMI2 (118831960): RecQ-mediated genome instability protein 2 [K15365]
- PIAS4 (118834028): E3 SUMO-protein ligase PIAS4 [K16065; EC 2.3.2.27]
- SYCP3 (118849797): synaptonemal complex protein 3 [K19528]
- RBBP8 (118833830): DNA endonuclease RBBP8 [K20773; EC 3.1.-.-]
- ABRAXAS1 (118853193): BRCA1-A complex subunit Abraxas [K20774]
- UIMC1 (118844143): BRCA1-A complex subunit RAP80 [K20775]
- BABAM1 (118834550): BRISC and BRCA1-A complex member 1 [K20776]
- TP53BP1 (118828494): tumor suppressor p53-binding protein 1 [K20915]
- NSMCE2 (118827835): E3 SUMO-protein ligase NSE2 [K22756; EC 2.3.2.-]
- FIGNL1 (118831525): fidgetin-like protein 1 [K22766; EC 5.6.2.-]
- SMC5 (118831264): structural maintenance of chromosomes protein 5 [K22803]
- SPIDR (118849435): DNA repair-scaffolding protein [K22806]
- NSMCE1 (118832398): non-structural maintenance of chromosomes element 1 [K22817; EC 2.3.2.27]
- 118852117: non-structural maintenance of chromosomes element 3 [K22823]
- NSMCE4A (118830176): non-structural maintenance of chromosomes element 4 [K22825]
- ZSWIM7 (118856872): zinc finger SWIM domain-containing protein 7 [K25770]
